DTTP biosynthesis in Nakamurella flava

Class: Pyrimidine metabolism. Proteins placed by automatic annotation (unreviewed entries).

Member: thymidylate synthase (EC 2.1.1.45). Genes: thyA (FDO65_03925, A0A4U6QL12)
  dUMP + (6R)-5,10-methylene-5,6,7,8-tetrahydrofolate = 7,8-dihydrofolate + dTMP [RHEA:12104]
Member: thymidylate synthase (FAD) (EC 2.1.1.148). Genes: thyX (FDO65_04610, A0A4U6QLC3)
  dUMP + (6R)-5,10-methylene-5,6,7,8-tetrahydrofolate + NADPH + H(+) = dTMP + (6S)-5,6,7,8-tetrahydrofolate + NADP(+) [RHEA:29043]
